Oxidative phosphorylation in Cupriavidus nantongensis

Class: Energy metabolism. Proteins placed by automatic annotation (unreviewed entries).

Member: cytochrome-c oxidase (EC 7.1.1.9). Genes: A2G96_02850 (A0A142JFA1), A2G96_15035 (A0A142JLI9), A2G96_28400 (A0A142JUC9)
  4 Fe(II)-[cytochrome c] + O2 + 8 H(+)(in) = 4 Fe(III)-[cytochrome c] + 2 H2O + 4 H(+)(out) [RHEA:11436]
Other members. Genes: A2G96_15020 (A0A142JLI6)
